Organism: Chenopodium quinoa
Source: MapMan bin assignment (MapMan store resource 546)

Genes assigned to this bin (2):
- aur62015644-ra
- aur62020555-ra

MapMan bin: Chromatin organisation > post-translational histone modification > histone methylation > lysine methylation > class-I histone methyltransferase activities > PRC2 histone methylation complex > VRN/FIS/EMF core subcomplexes > component FIE
Identifier: 12.3.1.1.2.1.1.2
Parent bin: Chromatin organisation > post-translational histone modification > histone methylation > lysine methylation > class-I histone methyltransferase activities > PRC2 histone methylation complex > VRN/FIS/EMF core subcomplexes
